Chorismate biosynthesis in Pacificibacter maritimus

Class: Metabolic intermediate biosynthesis. Proteins placed by automatic annotation (unreviewed entries).

Sub-pathway: chorismate from D-erythrose 4-phosphate and phosphoenolpyruvate
Step 2 of 7: 3-dehydroquinate synthase (EC 4.2.3.4). Genes: aroB (EDD53_0578, A0A3N4UVE9)
  7-phospho-2-dehydro-3-deoxy-D-arabino-heptonate = 3-dehydroquinate + phosphate [RHEA:21968]
Step 3 of 7: 3-dehydroquinate dehydratase (EC 4.2.1.10). Genes: aroQ (EDD53_1567, A0A3N4U8V7)
  3-dehydroquinate = 3-dehydroshikimate + H2O [RHEA:21096]
Step 4 of 7: shikimate dehydrogenase (NADP(+)) (EC 1.1.1.25). Genes: aroE (EDD53_2482, A0A3N4U2J9)
  shikimate + NADP(+) = 3-dehydroshikimate + NADPH + H(+) [RHEA:17737]
Step 5 of 7: shikimate kinase (EC 2.7.1.71). Genes: aroK (EDD53_0577, A0A3N4UN58)
  shikimate + ATP = 3-phosphoshikimate + ADP + H(+) [RHEA:13121]
Step 6 of 7: 3-phosphoshikimate 1-carboxyvinyltransferase (EC 2.5.1.19). Genes: aroA (EDD53_1772, A0A3N4UFX5)
  3-phosphoshikimate + phosphoenolpyruvate = 5-O-(1-carboxyvinyl)-3-phosphoshikimate + phosphate [RHEA:21256]
Step 7 of 7: chorismate synthase (EC 4.2.3.5). Genes: aroC (EDD53_2538, A0A3N4UI12)
  5-O-(1-carboxyvinyl)-3-phosphoshikimate = chorismate + phosphate [RHEA:21020]
